L-serine biosynthesis in Pseudotamlana carrageenivorans

Class: Amino-acid biosynthesis. Proteins placed by automatic annotation (unreviewed entries).

Sub-pathway: L-serine from 3-phospho-D-glycerate
Step 2 of 3: phosphoserine transaminase (EC 2.6.1.52). Genes: serC (C1A40_00550, A0A2I7SDU5)
  O-phospho-L-serine + 2-oxoglutarate = 3-phosphooxypyruvate + L-glutamate [RHEA:14329]
  4-(phosphooxy)-L-threonine + 2-oxoglutarate = (R)-3-hydroxy-2-oxo-4-phosphooxybutanoate + L-glutamate [RHEA:16573]
